# Protein translocation > peroxisome > importomer translocation system > receptor monoubiquitination system > ubiquitin ligase component Pex12

Organism: Zoysia japonica ssp. nagirizaki
Source: MapMan bin assignment (PLAZA 5.0)

Genes assigned to this bin (1):
- Zjn_sc00020.1.g05610.1.cf-es.mkhc

Identifier: 23.4.1.3.2
Parent bin: Protein translocation > peroxisome > importomer translocation system > receptor monoubiquitination system
